MapMan bin: Coenzyme metabolism > tetrapyrrol biosynthesis > 5-aminolevulinic acid formation > glutamyl-tRNA reductase regulation > regulatory factor (FLU)
Species: Aquilegia oxysepala
Database: MapMan bin assignment (PLAZA 5.0)
Identifier: 7.12.1.3.1
Parent bin: Coenzyme metabolism > tetrapyrrol biosynthesis > 5-aminolevulinic acid formation > glutamyl-tRNA reductase regulation

Genes assigned to this bin (1):
- Aqoxy7G01007
